Organism: Catenibacterium mitsuokai DSM 15897, genome GCF_025148785.1 (Erysipelotrichia); 11 of 11 orthologous groups of one pathway present.

- MurA, UDP-N-acetylglucosamine enolpyruvyl transferase (COG0766; EC 2.5.1.7): NQ499_RS01655 (WP_006507089.1, 426 aa)
  phosphoenolpyruvate + UDP-N-acetyl-alpha-D-glucosamine = UDP-N-acetyl-3-O-(1-carboxyvinyl)-alpha-D-glucosamine + phosphate
- MurB, UDP-N-acetylmuramate dehydrogenase (COG0812; 1.3.1.98): NQ499_RS02325 (WP_040389735.1, 331 aa), NQ499_RS04785 (WP_006504943.1, 303 aa)
  UDP-N-acetyl-alpha-D-muramate + NADP(+) = UDP-N-acetyl-3-O-(1-carboxyvinyl)-alpha-D-glucosamine + NADPH + H(+)
- MurC, UDP-N-acetylmuramate-alanine ligase (COG0773; EC 6.3.2.8): NQ499_RS07685 (WP_006504365.1, 436 aa)
  UDP-N-acetyl-alpha-D-muramate + L-alanine + ATP = UDP-N-acetyl-alpha-D-muramoyl-L-alanine + ADP + phosphate + H(+)
- MurD, UDP-N-acetylmuramoylalanine-D-glutamate ligase (COG0771; EC 6.3.2.9): NQ499_RS04775 (WP_006504941.1, 446 aa)
  UDP-N-acetyl-alpha-D-muramoyl-L-alanine + D-glutamate + ATP = UDP-N-acetyl-alpha-D-muramoyl-L-alanyl-D-glutamate + ADP + phosphate + H(+)
- MurE, UDP-N-acetylmuramyl tripeptide synthase (COG0769; EC 6.3.2.13): NQ499_RS05050 (WP_006505138.1, 492 aa), NQ499_RS10960 (WP_006506051.1, 489 aa)
  UDP-N-acetyl-alpha-D-muramoyl-L-alanyl-D-glutamate + meso-2,6-diaminopimelate + ATP = UDP-N-acetyl-alpha-D-muramoyl-L-alanyl-gamma-D-glutamyl-meso-2,6-diaminopimelate + ADP + phosphate + H(+)
- MurF, UDP-N-acetylmuramyl pentapeptide synthase (COG0770; EC 6.3.2.10): NQ499_RS02685 (WP_006505161.1, 447 aa)
  UDP-N-acetyl-alpha-D-muramoyl-L-alanyl-gamma-D-glutamyl-L-lysine + D-alanyl-D-alanine + ATP = UDP-N-acetyl-alpha-D-muramoyl-L-alanyl-gamma-D-glutamyl-L-lysyl-D-alanyl-D-alanine + ADP + phosphate + H(+)
- Rfe, UDP-N-acetylmuramyl pentapeptide phosphotransferase/UDP-N-acetylglucosamine-1-phosphate transferase (COG0472; EC 2.7.8.13): NQ499_RS00265 (WP_040389656.1, 569 aa), NQ499_RS04770 (WP_006504940.1, 322 aa)
  UDP-N-acetyl-alpha-D-muramoyl-L-alanyl-gamma-D-glutamyl-L-lysyl-D-alanyl-D-alanine + di-trans,octa-cis-undecaprenyl phosphate = Mur2Ac(oyl-L-Ala-gamma-D-Glu-L-Lys-D-Ala-D-Ala)-di-trans,octa-cis-undecaprenyl diphosphate + UMP
- MurG, UDP-N-acetylglucosamine:LPS N-acetylglucosamine transferase (COG0707; EC 2.4.1.227): NQ499_RS04780 (WP_006504942.1, 362 aa)
  Mur2Ac(oyl-L-Ala-gamma-D-Glu-L-Lys-D-Ala-D-Ala)-di-trans,octa-cis-undecaprenyl diphosphate + UDP-N-acetyl-alpha-D-glucosamine = beta-D-GlcNAc-(1->4)-Mur2Ac(oyl-L-Ala-gamma-D-Glu-L-Lys-D-Ala-D-Ala)-di-trans,octa-cis-undecaprenyl diphosphate + UDP + H(+)
- MurI, Glutamate racemase (COG0796; EC 5.1.1.3): NQ499_RS06100 (WP_040390102.1, 255 aa)
  L-glutamate = D-glutamate
- DdlA, D-alanine-D-alanine ligase (COG1181; EC 6.3.2.4): NQ499_RS02690 (WP_006505162.1, 342 aa)
  2 D-alanine + ATP = D-alanyl-D-alanine + ADP + phosphate + H(+)
- Alr, Alanine racemase (COG0787; EC 5.1.1.1): NQ499_RS10750 (WP_259848511.1, 358 aa)
  L-alanine = D-alanine

Pathway or system: Mureine biosynthesis.
